A KEGG organism pathway
Organism: Dissulfurispira thermophila (Prokaryotes > Bacteria > Nitrospirota > Dissulfurispira)
Genes are placed on KEGG's reference pathway by orthology. The organism may not use every step.

[Reactions]
2,4-Diamino-6-nitrotoluene <=> 2,4-Diamino-6-hydroxylaminotoluene (R08034, EC 1.12.99.6, 1.2.7.1, 1.2.7.4). Catalysed by pyruvate ferredoxin oxidoreductase alpha subunit: JZK55_14090; pyruvate ferredoxin oxidoreductase beta subunit: JZK55_14080; pyruvate ferredoxin oxidoreductase delta subunit: JZK55_14100; pyruvate ferredoxin oxidoreductase gamma subunit: JZK55_14110; anaerobic carbon-monoxide dehydrogenase catalytic subunit: cooS (JZK55_05490); hydrogenase large subunit: hyaL (JZK55_16030); hydrogenase small subunit: hyaS (JZK55_16050).
2,4-Diamino-6-hydroxylaminotoluene <=> 2,4,6-Triaminotoluene (R08035, EC 1.8.1.22). Catalysed by dissimilatory sulfite reductase alpha subunit: dsrA (JZK55_23480); dissimilatory sulfite reductase beta subunit: dsrB (JZK55_23470).

This pathway is Nitrotoluene degradation - Dissulfurispira thermophila.
KEGG pathway dtp00633
Class: Metabolism > Xenobiotics biodegradation and metabolism
